NAD(+) biosynthesis in Mangrovibacter plantisponsor

Class: Cofactor biosynthesis. Proteins placed by automatic annotation (unreviewed entries).

Sub-pathway: iminoaspartate from L-aspartate (oxidase route)
Step 1 of 1: L-aspartate oxidase (EC 1.4.3.16). Genes: DES37_10512 (A0A317Q0F0)
  L-aspartate + O2 = iminosuccinate + H2O2 [RHEA:25876]

Sub-pathway: nicotinate D-ribonucleotide from nicotinate
Step 1 of 1: nicotinate phosphoribosyltransferase (EC 6.3.4.21). Genes: pncB (DES37_104273, A0A317Q2X5)
  5-phospho-alpha-D-ribose 1-diphosphate + nicotinate + ATP + H2O = nicotinate beta-D-ribonucleotide + ADP + phosphate + diphosphate [RHEA:36163]

Sub-pathway: deamido-NAD(+) from nicotinate D-ribonucleotide
Step 1 of 1: nicotinate-nucleotide adenylyltransferase (EC 2.7.7.18). Genes: nadD (DES37_10762, A0A317PZ97)
  nicotinate beta-D-ribonucleotide + ATP + H(+) = deamido-NAD(+) + diphosphate [RHEA:22860]

Sub-pathway: NAD(+) from deamido-NAD(+) (ammonia route)
Step 1 of 1: NAD(+) synthase (EC 6.3.1.5). Genes: nadE (DES37_11297, A0A317PU96)
  deamido-NAD(+) + NH4(+) + ATP = AMP + diphosphate + NAD(+) + H(+) [RHEA:21188]

Sub-pathway: quinolinate from iminoaspartate
Step 1 of 1: quinolinate synthase (EC 2.5.1.72). Genes: nadA (DES37_11437, A0A317PZ16)
  iminosuccinate + dihydroxyacetone phosphate = quinolinate + phosphate + 2 H2O + H(+) [RHEA:25888]

Not placed at a step:
Other members. Genes: DES37_10686 (A0A317PZ74)
